EMBL GEMs Mycobacterium parascrofulaceum ATCC BAA 614: Alanine and Aspartate Metabolism
Organism: Mycobacterium parascrofulaceum ATCC BAA 614
6 reactions and 8 genes.
The model file names no subsystems; reactions are grouped by the subsystem or pathway that their identifiers have in BiGG, VMH, KEGG or MetaCyc, so a group may be only a fragment of its pathway.

reaction | equation | compartment | EC | gene rule | PMID
Alanine racemase | L-Alanine <=> D-Alanine | cytosol | 5.1.1.1 | WP_040622070.1 | -
L-alanine transaminase | 2-Oxoglutarate + L-Alanine <=> L-Glutamate + Pyruvate | cytosol | 2.6.1.2 | WP_050790057.1 | -
Aspartate transaminase | 2-Oxoglutarate + L-Aspartate <=> L-Glutamate + Oxaloacetate | cytosol | 2.6.1.1 | WP_007166513.1 or WP_007167450.1 or WP_050790057.1 | -
L-asparaginase | L-Asparagine + H2O => L-Aspartate + Ammonium | cytosol | 3.5.1.38 | WP_040623208.1 | -
Asparagine synthase (glutamine-hydrolysing) | L-Aspartate + ATP + L-Glutamine + H2O => AMP + L-Asparagine + L-Glutamate + H+ + Diphosphate | cytosol | 6.3.5.4 | WP_007170827.1 or WP_040622994.1 | -
L-aspartate oxidase | L-Aspartate + H2O + O2 => Hydrogen peroxide + Ammonium + Oxaloacetate | cytosol | 1.4.3.2 | WP_007169673.1 | -